Organism: Patiriisocius marinus. Proteins placed by automatic annotation (unreviewed entries).

Sub-pathway: protein N(6)-(lipoyl)lysine from octanoyl-[acyl-carrier-protein]
Step 1 of 2: lipoyl(octanoyl) transferase (EC 2.3.1.181). Genes: lipB (ULMA_00840, A0A5J4ITU9)
  octanoyl-[ACP] + L-lysyl-[protein] = N(6)-octanoyl-L-lysyl-[protein] + holo-[ACP] + H(+) [RHEA:17665]
Step 2 of 2: lipoyl synthase (EC 2.8.1.8). Genes: lipA (ULMA_18980, A0A5J4J1H5)
  [[Fe-S] cluster scaffold protein carrying a second [4Fe-4S](2+) cluster] + N(6)-octanoyl-L-lysyl-[protein] + 2 oxidized [2Fe-2S]-[ferredoxin] + 2 S-adenosyl-L-methionine + 4 H(+) = [[Fe-S] cluster scaffold protein] + N(6)-[(R)-dihydrolipoyl]-L-lysyl-[protein] + 4 Fe(3+) + 2 hydrogen sulfide + 2 5'-deoxyadenosine + 2 L-methionine + 2 reduced [2Fe-2S]-[ferredoxin] [RHEA:16585]

Pathway: protein lipoylation via endogenous pathway (protein modification) in Patiriisocius marinus.
